Pathway: Proteasome - Streptomyces microflavus
KEGG pathway sfi03050
Organism: Streptomyces microflavus (Prokaryotes > Bacteria > Actinomycetota > Streptomyces)
The steps and any description are KEGG's general ones. This genome's genes are matched to them by orthology.
Class: Genetic Information Processing > Folding, sorting and degradation

Genes:
- SFUL_1165: Proteasome-associated ATPase [K13527]
- SFUL_1161: PSA Proteasome subunit alpha [K03432; EC 3.4.25.1]
- SFUL_1162: PSB Proteasome subunit beta [K03433; EC 3.4.25.1]
